Organism: Phytohabitans rumicis. Proteins placed by automatic annotation (unreviewed entries).

Member: N-acetylmuramic acid 6-phosphate etherase (EC 4.2.1.126). Genes: murQ_1 (Prum_055070, A0A6V8LGV9)
  N-acetyl-D-muramate 6-phosphate + H2O = N-acetyl-D-glucosamine 6-phosphate + (R)-lactate [RHEA:26410]

Pathway: N-acetylmuramate degradation (amino-sugar metabolism) in Phytohabitans rumicis.
